Pathway: Peptidoglycan biosynthesis - Caldilinea aerophila
KEGG pathway cap00550
Organism: Caldilinea aerophila (Prokaryotes > Bacteria > Chloroflexota > Caldilinea)
Projected from a reference pathway through KEGG orthologs, so not all of it need apply to this organism.
Class: Metabolism > Glycan biosynthesis and metabolism

[Reactions]
- UDP-N-acetyl-alpha-D-glucosamine => UDP-N-acetyl-3-(1-carboxyvinyl)-D-glucosamine. Phosphoenolpyruvate + UDP-N-acetyl-alpha-D-glucosamine <=> UDP-N-acetyl-3-(1-carboxyvinyl)-D-glucosamine + Orthophosphate (R00660, EC 2.5.1.7). Catalysed by UDP-N-acetylglucosamine 1-carboxyvinyltransferase: murA (CLDAP_01710).
- UDP-N-acetyl-3-(1-carboxyvinyl)-D-glucosamine => UDP-N-acetylmuramate. UDP-N-acetylmuramate + NAD+ <=> UDP-N-acetyl-3-(1-carboxyvinyl)-D-glucosamine + NADH + H+ (R03191, EC 1.3.1.98). Catalysed by UDP-N-acetylmuramate dehydrogenase: murB (CLDAP_38060).
- UDP-N-acetylmuramate => UDP-N-acetylmuramoyl-L-alanine. ATP + UDP-N-acetylmuramate + L-Alanine <=> ADP + Orthophosphate + UDP-N-acetylmuramoyl-L-alanine (R03193, EC 6.3.2.8). Catalysed by UDP-N-acetylmuramate--alanine ligase: murC (CLDAP_38070).
- UDP-N-acetylmuramoyl-L-alanine => UDP-N-acetylmuramoyl-L-alanyl-D-glutamate. ATP + UDP-N-acetylmuramoyl-L-alanine + D-Glutamate <=> ADP + Orthophosphate + UDP-N-acetylmuramoyl-L-alanyl-D-glutamate (R02783, EC 6.3.2.9). Catalysed by UDP-N-acetylmuramoylalanine--D-glutamate ligase: murD (CLDAP_38120).
- UDP-N-acetylmuramoyl-L-alanyl-gamma-D-glutamyl-L-lysine + D-Alanyl-D-alanine => UDPMurNAc(oyl-L-Ala-D-gamma-Glu-L-Lys-D-Ala-D-Ala). ATP + UDP-N-acetylmuramoyl-L-alanyl-gamma-D-glutamyl-L-lysine + D-Alanyl-D-alanine <=> ADP + Orthophosphate + UDPMurNAc(oyl-L-Ala-D-gamma-Glu-L-Lys-D-Ala-D-Ala) (R04573, EC 6.3.2.10). Catalysed by UDP-N-acetylmuramoyl-tripeptide--D-alanyl-D-alanine ligase: murF (CLDAP_38140).
- UDPMurNAc(oyl-L-Ala-D-gamma-Glu-L-Lys-D-Ala-D-Ala) + di-trans,poly-cis-Undecaprenyl phosphate => MurAc(oyl-L-Ala-D-gamma-Glu-L-Lys-D-Ala-D-Ala)-diphospho-undecaprenol. UDPMurNAc(oyl-L-Ala-D-gamma-Glu-L-Lys-D-Ala-D-Ala) + di-trans,poly-cis-Undecaprenyl phosphate <=> UMP + MurAc(oyl-L-Ala-D-gamma-Glu-L-Lys-D-Ala-D-Ala)-diphospho-undecaprenol (R05629, EC 2.7.8.13). Catalysed by phospho-N-acetylmuramoyl-pentapeptide-transferase: mraY (CLDAP_38130).
- MurAc(oyl-L-Ala-D-gamma-Glu-L-Lys-D-Ala-D-Ala)-diphospho-undecaprenol => Undecaprenyl-diphospho-N-acetylmuramoyl-(N-acetylglucosamine)-L-alanyl-gamma-D-glutamyl-L-lysyl-D-alanyl-D-alanine. MurAc(oyl-L-Ala-D-gamma-Glu-L-Lys-D-Ala-D-Ala)-diphospho-undecaprenol + UDP-N-acetyl-alpha-D-glucosamine <=> Undecaprenyl-diphospho-N-acetylmuramoyl-(N-acetylglucosamine)-L-alanyl-gamma-D-glutamyl-L-lysyl-D-alanyl-D-alanine + UDP (R05662, EC 2.4.1.227). Catalysed by UDP-N-acetylglucosamine--N-acetylmuramyl-(pentapeptide) pyrophosphoryl-undecaprenol N-acetylglucosamine transferase: murG (CLDAP_38100).
- UDP-N-acetylmuramoyl-L-alanyl-D-glutamate => UDP-N-acetylmuramoyl-L-alanyl-gamma-D-glutamyl-meso-2,6-diaminopimelate. ATP + UDP-N-acetylmuramoyl-L-alanyl-D-glutamate + meso-2,6-Diaminoheptanedioate <=> ADP + Orthophosphate + UDP-N-acetylmuramoyl-L-alanyl-gamma-D-glutamyl-meso-2,6-diaminopimelate (R02788, EC 6.3.2.13). Catalysed by UDP-N-acetylmuramoyl-L-alanyl-D-glutamate--2,6-diaminopimelate ligase: murE (CLDAP_08900).
- UDP-N-acetylmuramoyl-L-alanyl-gamma-D-glutamyl-meso-2,6-diaminopimelate + D-Alanyl-D-alanine => UDP-N-acetylmuramoyl-L-alanyl-D-glutamyl-6-carboxy-L-lysyl-D-alanyl-D-alanine. ATP + UDP-N-acetylmuramoyl-L-alanyl-gamma-D-glutamyl-meso-2,6-diaminopimelate + D-Alanyl-D-alanine <=> ADP + Orthophosphate + UDP-N-acetylmuramoyl-L-alanyl-D-glutamyl-6-carboxy-L-lysyl-D-alanyl-D-alanine (R04617, EC 6.3.2.10). Catalysed by UDP-N-acetylmuramoyl-tripeptide--D-alanyl-D-alanine ligase: murF.
- UDP-N-acetylmuramoyl-L-alanyl-D-glutamyl-6-carboxy-L-lysyl-D-alanyl-D-alanine + di-trans,poly-cis-Undecaprenyl phosphate => Undecaprenyl-diphospho-N-acetylmuramoyl-L-alanyl-D-glutamyl-meso-2,6-diaminopimeloyl-D-alanyl-D-alanine. UDP-N-acetylmuramoyl-L-alanyl-D-glutamyl-6-carboxy-L-lysyl-D-alanyl-D-alanine + di-trans,poly-cis-Undecaprenyl phosphate <=> UMP + Undecaprenyl-diphospho-N-acetylmuramoyl-L-alanyl-D-glutamyl-meso-2,6-diaminopimeloyl-D-alanyl-D-alanine (R05630, EC 2.7.8.13). Catalysed by phospho-N-acetylmuramoyl-pentapeptide-transferase: mraY.
- Undecaprenyl-diphospho-N-acetylmuramoyl-L-alanyl-D-glutamyl-meso-2,6-diaminopimeloyl-D-alanyl-D-alanine => Undecaprenyl-diphospho-N-acetylmuramoyl-(N-acetylglucosamine)-L-alanyl-D-glutamyl-meso-2,6-diaminopimeloyl-D-alanyl-D-alanine. Undecaprenyl-diphospho-N-acetylmuramoyl-L-alanyl-D-glutamyl-meso-2,6-diaminopimeloyl-D-alanyl-D-alanine + UDP-N-acetyl-alpha-D-glucosamine <=> Undecaprenyl-diphospho-N-acetylmuramoyl-(N-acetylglucosamine)-L-alanyl-D-glutamyl-meso-2,6-diaminopimeloyl-D-alanyl-D-alanine + UDP (R05032, EC 2.4.1.227). Catalysed by UDP-N-acetylglucosamine--N-acetylmuramyl-(pentapeptide) pyrophosphoryl-undecaprenol N-acetylglucosamine transferase: murG.
- UDP-N-acetyl-3-(1-carboxyvinyl)-D-glucosamine => UDP-N-acetylmuramate. UDP-N-acetylmuramate + NADP+ <=> UDP-N-acetyl-3-(1-carboxyvinyl)-D-glucosamine + NADPH + H+ (R03192, EC 1.3.1.98). Catalysed by UDP-N-acetylmuramate dehydrogenase: murB.
- D-Alanine <=> D-Alanyl-D-alanine. ATP + 2 D-Alanine <=> ADP + Orthophosphate + D-Alanyl-D-alanine (R01150, EC 6.3.2.4). Catalysed by D-alanine-D-alanine ligase: ddl (CLDAP_38050).
- trans,trans-Farnesyl diphosphate => di-trans,poly-cis-Undecaprenyl diphosphate. trans,trans-Farnesyl diphosphate + 8 Isopentenyl diphosphate <=> di-trans,poly-cis-Undecaprenyl diphosphate + 8 Diphosphate (R06447, EC 2.5.1.31). Catalysed by undecaprenyl diphosphate synthase: uppS (CLDAP_41140).
- di-trans,poly-cis-Undecaprenyl diphosphate => di-trans,poly-cis-Undecaprenyl phosphate. di-trans,poly-cis-Undecaprenyl diphosphate + H2O <=> di-trans,poly-cis-Undecaprenyl phosphate + Orthophosphate (R05627, EC 3.6.1.27). Catalysed by undecaprenyl-diphosphatase: uppP (CLDAP_24620).

[Other genes on the map]
- CLDAP_08140: putative penicillin-binding protein [K05515; EC 3.4.16.4]
